Organism: Punica granatum
Source: MapMan bin assignment (PLAZA 5.0)

Prolyl hydroxylase (11):
PGR083G2317, PGR142G2982, PGR004G2096, PGR102G1880, PGR083G1069, PGR142G0729, PGR083G1521, PGR042G2526, PGR031G3525, PGR004G1011, PGR102G0521

MapMan bin: Protein modification > hydroxylation
Identifier: 18.9
Parent bin: Protein modification
Child terms with annotated genes: Protein modification > hydroxylation > prolyl hydroxylase (11)
